L-arginine biosynthesis in Mesembrinibis cayennensis

Class: Amino-acid biosynthesis. Proteins placed by automatic annotation (unreviewed entries).

Sub-pathway: L-arginine from L-ornithine and carbamoyl phosphate
Step 2 of 3: argininosuccinate synthase (EC 6.3.4.5). Genes: Ass1 (MESCAY_R03270, A0A7L0PK96)
  L-citrulline + L-aspartate + ATP = 2-(N(omega)-L-arginino)succinate + AMP + diphosphate + H(+) [RHEA:10932]
